FMN biosynthesis in Calidris pygmaea

Class: Cofactor biosynthesis. Proteins placed by automatic annotation (unreviewed entries).

Sub-pathway: FMN from riboflavin (ATP route)
Step 1 of 1: riboflavin kinase (EC 2.7.1.26). Genes: ENSCPGG00000003468.1 (A0A8C3JA01), ENSCPGG00000013805.1 (A0A8C3K8Q4)
  riboflavin + ATP = FMN + ADP + H(+) [RHEA:14357]
